Pathway: Steroid biosynthesis - Halobaculum magnesiiphilum
KEGG pathway hmp00100
Organism: Halobaculum magnesiiphilum (Prokaryotes > Archaea > Methanobacteriota > Halobaculum)
The steps and any description are KEGG's general ones. This genome's genes are matched to them by orthology.
Class: Metabolism > Lipid metabolism

[Reactions]
- trans,trans-Farnesyl diphosphate => Presqualene diphosphate. 2 trans,trans-Farnesyl diphosphate <=> Diphosphate + Presqualene diphosphate (R00702, EC 2.5.1.21). Catalysed by farnesyl-diphosphate farnesyltransferase: K6T50_05450.
- Presqualene diphosphate => Squalene. Presqualene diphosphate + NADPH + H+ <=> Diphosphate + Squalene + NADP+ (R02872, EC 2.5.1.21). Catalysed by farnesyl-diphosphate farnesyltransferase: K6T50_05450.
